# Glycerolipid metabolism - Microbacterium oxydans
KEGG pathway moy00561
Organism: Microbacterium oxydans (Prokaryotes > Bacteria > Actinomycetota > Microbacterium)
Derived from the reference map by orthology, which does not show that the pathway is active here.
Class: Metabolism > Lipid metabolism

Reactions
- D-Glyceraldehyde <=> D-Glycerate. D-Glyceraldehyde + NAD+ + H2O <=> D-Glycerate + NADH + H+ (R01752, EC 1.2.1.3). Catalysed by aldehyde dehydrogenase (NAD+): aldA (CVS54_01565).
- D-Glycerate => 2-Phospho-D-glycerate. D-Glycerate + ATP <=> 2-Phospho-D-glycerate + ADP (R08572, EC 2.7.1.165). Catalysed by glycerate 2-kinase: glxK (CVS54_02973), garK (CVS54_03254).
- Glycerol <=> D-Glyceraldehyde. Glycerol + NADP+ <=> D-Glyceraldehyde + NADPH + H+ (R01041, EC 1.1.1.2). Catalysed by alcohol dehydrogenase (NADP+): adhC (CVS54_00614).
